Styrene degradation - Lichenicola cladoniae
KEGG pathway lck00643
Organism: Lichenicola cladoniae (Prokaryotes > Bacteria > Alphaproteobacteria > Lichenicola)
The steps and any description are KEGG's general ones. This genome's genes are matched to them by orthology.
Class: Metabolism > Xenobiotics biodegradation and metabolism

Reactions
  4-Maleylacetoacetate <=> 4-Fumarylacetoacetate (R03181, EC 5.2.1.2). Catalysed by maleylacetoacetate isomerase: maiA (HN018_04290).
  Acrylamide => Acrylic acid. Acrylic acid + Ammonia <=> Acrylamide + H2O (R05551, EC 3.5.1.4). Catalysed by amidase: HN018_05645, HN018_15175.
  3-Vinylcatechol => 2-Hydroxy-6-oxoocta-2,4,7-trienoate. 3-Vinylcatechol + Oxygen <=> 2-Hydroxy-6-oxoocta-2,4,7-trienoate (R05404, EC 1.13.11.2). Catalysed by catechol 2,3-dioxygenase: HN018_24405.
  2-Phenylacetamide => Phenylacetic acid. 2-Phenylacetamide + H2O <=> Phenylacetic acid + Ammonia (R02540, EC 3.5.1.4). Catalysed by amidase: HN018_05645, HN018_15175.
  Phenylacetonitrile => Phenylacetic acid. Phenylacetonitrile + 2 H2O <=> Phenylacetic acid + Ammonia (R07855, EC 3.5.5.1). Catalysed by nitrilase: HN018_07245.
